Peptidoglycan biosynthesis in Punica granatum

Class: Cell wall biogenesis. Proteins placed by automatic annotation (unreviewed entries).

Member: UDP-N-acetylmuramate dehydrogenase (EC 1.3.1.98). Genes: LOC116207947 (A0A218VVT7), CRG98_004030 (A0A2I0L4I7)
  UDP-N-acetyl-alpha-D-muramate + NADP(+) = UDP-N-acetyl-3-O-(1-carboxyvinyl)-alpha-D-glucosamine + NADPH + H(+) [RHEA:12248]
Member: UDP-N-acetylmuramate--L-alanine ligase (EC 6.3.2.8). Genes: LOC116203448 (A0A218X468), CRG98_016186 (A0A2I0K4P8)
  UDP-N-acetyl-alpha-D-muramate + L-alanine + ATP = UDP-N-acetyl-alpha-D-muramoyl-L-alanine + ADP + phosphate + H(+) [RHEA:23372]
Other members. Genes: LOC116207463 (A0A218W4N8), CRG98_007391 (A0A2I0KV12)
